EMBL GEMs Bacillus mannanilyticus JCM 10596: Folate Metabolism
Organism: Bacillus mannanilyticus JCM 10596
9 reactions and 5 genes.
The model file names no subsystems; reactions are grouped by the subsystem or pathway that their identifiers have in BiGG, VMH, KEGG or MetaCyc, so a group may be only a fragment of its pathway.

1. Glycolaldehyde dehydrogenase, EC 1.2.1.21
   Glycolaldehyde + H2O + NAD+ => Glycolate + 2 H+ + NADH  (cytosol)

2. 2-amino-4-hydroxy-6-hydroxymethyldihydropteridine diphosphokinase
   ATP + 2 Amino 4 hydroxy 6 hydroxymethyl 7 8 dihydropteridine => AMP + H+ + 2 Amino 4 hydroxy 6 hydroxymethyl 7 8 dihydropteridine diphosphate  (cytosol)
   Genes: WP_034681585.1

3. Dihydropteroate synthase, EC 2.5.1.15
   4-Aminobenzoate + 2 Amino 4 hydroxy 6 hydroxymethyl 7 8 dihydropteridine diphosphate => Dihydropteroate + Diphosphate  (cytosol)
   Genes: WP_025028140.1

4. Methylenetetrahydrofolate dehydrogenase (NADP), EC 1.5.1.5
   5,10-Methylenetetrahydrofolate + NADP+ <=> 5,10-Methenyltetrahydrofolate + NADPH  (cytosol)
   Genes: WP_025026193.1

5. Methenyltetrahydrofolate cyclohydrolase, EC 3.5.4.9
   H2O + 5,10-Methenyltetrahydrofolate <=> 10-Formyltetrahydrofolate + H+  (cytosol)
   Genes: WP_025026193.1 or WP_025028464.1

6. Formyltetrahydrofolate deformylase, EC 3.5.1.10
   10-Formyltetrahydrofolate + H2O => Formate + H+ + 5,6,7,8-Tetrahydrofolate  (cytosol)
   Genes: WP_025025526.1

7. Formate-tetrahydrofolate ligase, EC 6.3.4.3
   ATP + Formate + 5,6,7,8-Tetrahydrofolate => 10-Formyltetrahydrofolate + ADP + Phosphate  (cytosol)
   Genes: WP_025028464.1

8. Tetrahydrofolate aminomethyltransferase, EC 2.1.2.10
   H2O + 5,10-Methenyltetrahydrofolate => 5-Formyltetrahydrofolate + H+  (cytosol)

9. 5-Formyltetrahydrofolate, EC 2.1.2.5
   5-Formyltetrahydrofolate + L-Glutamate + H+ => 5,6,7,8-Tetrahydrofolate + N-Formyl-L-glutamate  (cytosol)

Genes: WP_025028140.1, WP_025025526.1, WP_025028464.1, WP_034681585.1, WP_025026193.1